Aradu.F77GY targets
Arachis duranensis, PlantRegMap

Method: promoter motif matches that lie in conserved elements or pass the FunTFBS conservation filter

Targets with a functional binding site (FunTFBS) (4):
Aradu.17DP3, Aradu.1EH3D, Aradu.HF0IF, Aradu.HQP26

Targets with a motif in a conserved element (226):
Aradu.0514U, Aradu.09H6L, Aradu.0L9GE, Aradu.0M659, Aradu.0S9RM, Aradu.0XX6X, Aradu.1FC14, Aradu.1IB0M, Aradu.1M9NC, Aradu.1QS5J, Aradu.210JQ, Aradu.21AU1, Aradu.22ZEB, Aradu.25NPV, Aradu.28NZ6, Aradu.28UGC, Aradu.2F4XL, Aradu.2J9A4, Aradu.2W73N, Aradu.32ETH, Aradu.33G7Z, Aradu.3GQ1N, Aradu.3TG3W, Aradu.3Y8Y2, Aradu.3YG82,
Aradu.432N5, Aradu.43J56, Aradu.44GS0, Aradu.4FW3L, Aradu.4IB0T, Aradu.4L72B, Aradu.4LR6B, Aradu.4W5NX, Aradu.54QMN, Aradu.56J5B, Aradu.5UB5J, Aradu.5Y1RP, Aradu.5Y6NX, Aradu.5YW6Q, Aradu.60R4Z, Aradu.618KY, Aradu.62CRW, Aradu.6M2TW, Aradu.7946Q, Aradu.7F7LP, Aradu.7K688, Aradu.7KS6X, Aradu.86WAC, Aradu.89LRP, Aradu.8G53Y,
Aradu.8H2B0, Aradu.8N0H3, Aradu.8U98A, Aradu.8V97A, Aradu.920XA, Aradu.9F0UY, Aradu.9M132, Aradu.9P432, Aradu.9SH0T, Aradu.9Y9CU, Aradu.9Z5HY, Aradu.A0QSC, Aradu.A2CMF, Aradu.A39EY, Aradu.A4MFG, Aradu.AA2QE, Aradu.AE580, Aradu.B2Y79, Aradu.B3C9X, Aradu.BG22W, Aradu.BGP6I, Aradu.BNL5H, Aradu.BNU8F, Aradu.BU6G6, Aradu.C0D4L,
Aradu.CC6QF, Aradu.CM5QW, Aradu.CST5R, Aradu.D037K, Aradu.D0B19, Aradu.D39TY, Aradu.D8UEG, Aradu.DA6YX, Aradu.DA7MW, Aradu.DVS28, Aradu.DX9QE, Aradu.E6DEX, Aradu.E6FTH, Aradu.EC2U8, Aradu.EJ5WN, Aradu.ETS05, Aradu.EYW0W, Aradu.F40D1, Aradu.F4WHX, Aradu.FBX8G, Aradu.FJU5A, Aradu.FME4V, Aradu.FSI5B, Aradu.FTW0W, Aradu.FY42A,
Aradu.G8W18, Aradu.G9BNJ, Aradu.G9MM5, Aradu.GFT6J, Aradu.GIH0Z, Aradu.H08M7, Aradu.H0IHD, Aradu.H5EIL, Aradu.H764X, Aradu.H95NZ, Aradu.H976G, Aradu.HP4Z2, Aradu.I68VQ, Aradu.I7KNY, Aradu.IC7S4, Aradu.IFW30, Aradu.IP1IS, Aradu.IY6CW, Aradu.J6K18, Aradu.JG7ZE, Aradu.JJA0L, Aradu.JT6Z2, Aradu.JZD39, Aradu.K5I1J, Aradu.K8DS1,
Aradu.KI4TB, Aradu.KJ4ZH, Aradu.KL6IG, Aradu.KSK2P, Aradu.L3CCE, Aradu.L3K73, Aradu.L80D4, Aradu.LIT98, Aradu.LLV7T, Aradu.LTA3C, Aradu.M4GP4, Aradu.M6QZP, Aradu.M8AVA, Aradu.MF7QX, Aradu.MJ4VL, Aradu.MN06G, Aradu.MNY25, Aradu.MQH1X, Aradu.MY5RT, Aradu.N08AT, Aradu.N88LD, Aradu.NF04C, Aradu.P28BU, Aradu.P2ENM, Aradu.P2I9N,
Aradu.P56JW, Aradu.P97BC, Aradu.PD7X7, Aradu.PG6MB, Aradu.PQ40P, Aradu.Q2JMX, Aradu.Q2TZ4, Aradu.Q3TNY, Aradu.Q8BX0, Aradu.Q9NGN, Aradu.QE3CA, Aradu.R3DJ0, Aradu.R56GY, Aradu.RA5XM, Aradu.RP1BS, Aradu.RQ4IV, Aradu.RR5QE, Aradu.RT4IP, Aradu.RUD50, Aradu.S1HAS, Aradu.SQH0A, Aradu.SW53Q, Aradu.SY4RK, Aradu.T00D1, Aradu.T1IKR,
Aradu.T3NBU, Aradu.T4HI5, Aradu.TA4YU, Aradu.TMX5Q, Aradu.TRH94, Aradu.U0T6A, Aradu.U3X2M, Aradu.U61F3, Aradu.U6RXK, Aradu.U9FPR, Aradu.UJ6A5, Aradu.UL4A9, Aradu.UR3ZE, Aradu.UW32B, Aradu.V14WI, Aradu.V6ZNL, Aradu.V7TK8, Aradu.V8I3A, Aradu.VAJ1Y, Aradu.VBF8K, Aradu.VND9R, Aradu.VPB4C, Aradu.VR6P3, Aradu.VT0DP, Aradu.W0F8W,
Aradu.W2ANV, Aradu.W71HY, Aradu.WM9R6, Aradu.WVF97, Aradu.WZ0NF, Aradu.WZ2TS, Aradu.X0LHP, Aradu.Y017B, Aradu.Y0P95, Aradu.Y4UTY, Aradu.YIV0C, Aradu.YN8EI, Aradu.YR7RF, Aradu.YS8TJ, Aradu.YTQ00, Aradu.Z1IN3, Aradu.Z5Y7Q, Aradu.ZB530, Aradu.ZF5BJ, Aradu.ZF8RR, Aradu.ZRW9U, Aradu.ZTY0U, Aradu.ZUG9I, Aradu.ZVM3C, Aradu.ZVP8C,
Aradu.ZX8II
